A KEGG organism pathway
Organism: Bacteroides sp. CACC 737 (Prokaryotes > Bacteria > Bacteroidota > Bacteroides)
Derived from the reference map by orthology, which does not show that the pathway is active here.
Only part of this genome's gene assignments is listed here.

Reaction sequence 1 (genes listed for only part of it):
1. Propanoyl-CoA => (S)-Methylmalonyl-CoA. Reaction R01859.
2. (S)-Methylmalonyl-CoA <=> (R)-Methylmalonyl-CoA. (R)-Methylmalonyl-CoA <=> (S)-Methylmalonyl-CoA (R02765, EC 5.1.99.1). Catalysed by methylmalonyl-CoA/ethylmalonyl-CoA epimerase: mce (H1A11_03245).
3. (R)-Methylmalonyl-CoA <=> Succinyl-CoA (R00833, EC 5.4.99.2). Catalysed by methylmalonyl-CoA mutase: scpA (H1A11_11820), mutA (H1A11_11825).

Further reactions:
- Propanoyl-CoA <=> Propionyladenylate. Propionyladenylate + CoA <=> AMP + Propanoyl-CoA (R00926, EC 6.2.1.1). Catalysed by acetyl-CoA synthetase: H1A11_13525.
- Propionyladenylate <=> Propanoate. ATP + Propanoate <=> Diphosphate + Propionyladenylate (R01354, EC 6.2.1.1). Catalysed by acetyl-CoA synthetase: H1A11_13525.
- Propanoyl phosphate <=> Propanoyl-CoA. Propanoyl-CoA + Orthophosphate <=> Propanoyl phosphate + CoA (R00921, EC 2.3.1.8). Catalysed by phosphate acetyltransferase: pta (H1A11_13705).
- 2-Oxobutanoate <=> Propanoyl-CoA. 2-Oxobutanoate + CoA <=> Propanoyl-CoA + Formate (R06987, EC 2.3.1.54). Catalysed by formate C-acetyltransferase: pflB (H1A11_10035).
- Enzyme N6-(dihydrolipoyl)lysine => Enzyme N6-(lipoyl)lysine. Enzyme N6-(dihydrolipoyl)lysine + NAD+ <=> Enzyme N6-(lipoyl)lysine + NADH + H+ (R07618, EC 1.8.1.4). Catalysed by dihydrolipoyl dehydrogenase: lpdA (H1A11_15660).
- Propanoate <=> Propanoyl phosphate. ATP + Propanoate <=> ADP + Propanoyl phosphate (R01353, EC 2.7.2.1). Catalysed by acetate kinase: H1A11_13700.
- Acetyl-CoA => Malonyl-CoA. ATP + Acetyl-CoA + HCO3- <=> ADP + Orthophosphate + Malonyl-CoA (R00742, EC 6.4.1.2). Catalysed by acetyl-CoA carboxylase, biotin carboxylase subunit: accC (H1A11_06005).
- Glycerone phosphate => Methylglyoxal. Glycerone phosphate <=> Methylglyoxal + Orthophosphate (R01016, EC 4.2.3.3). Catalysed by methylglyoxal synthase: H1A11_12005.

Name of this pathway: Propanoate metabolism - Bacteroides sp. CACC 737
KEGG pathway bace00640
Class: Metabolism > Carbohydrate metabolism
